Polypeptide chain elongation in Luteimicrobium xylanilyticum

Class: Protein biosynthesis. Proteins placed by automatic annotation (unreviewed entries).

Other members. Genes: efp (KDY119_01862, A0A5P9QB48)
